Starch biosynthesis

Organism: Cannabis sativa
Source: Plant Reactome R-CSC-1119477; GO: starch biosynthetic process (GO:0019252)

Inferred computationally, by protein orthology, from the curated rice pathway; names of forms and residue numbers follow that pathway's proteins.

Part of: Carbohydrate metabolism; Root gravitropism; Regulatory network of nutrient accumulation

Steps, following the curated links (steps without a link are placed after those that make their inputs):

Reaction 1: Glucose-6-phosphate isomerase
Equation: Fru(6)P => G6P
Location: cytosol
Where:
  Fru(6)P = beta-D-fructofuranose 6-phosphate(2-)
  G6P = alpha-D-glucose 6-phosphate(2-)

Reaction 2: Phosphoglucomutase (plastid stroma)
Equation: G6P => G1P
Location: amyloplast
Catalysed by: Homologues of phosphoglucomutase, phosphoglucomutase activity (EC 5.4.2.2)
Where:
  G1P = alpha-D-glucose 1-phosphate(2-)
  Homologues of phosphoglucomutase = any of evm.TU.02.694, evm.TU.02.689
Follows, from another pathway: UTP--glucose-1-phosphate uridylyltransferase (in Galactose degradation II)

Reaction 3: Glucose-1-phosphate adenylyltransferase (amyloplast)
Equation: G1P + ATP + H+ => PPi + ADP-alpha-D-glucose
Location: amyloplast
Catalysed by: AGPase-amyloplast-located, glucose-1-phosphate adenylyltransferase activity (EC 2.7.7.27)
Where:
  ADP-alpha-D-glucose = ADP alpha-D-glucoside
  AGPase-amyloplast-located = complex of 2 LOC115699566, 2 AGPL
  AGPL = any of evm.TU.07.1326, Homologues of AGPL3
  Homologues of AGPL3 = any of LOC115712818, evm.TU.01.2933

Reaction 4: Starch synthase (amyloplast)
Equation: ADP-alpha-D-glucose + (1,4-alpha-glycosyl)n => (1,4-alpha-glycosyl)n + ADP + H+
Location: amyloplast
Catalysed by: soluble Starch Synthase (SSs), alpha-1,4-glucan glucosyltransferase (ADP-glucose donor) activity (EC 2.4.1.21)
Where:
  (1,4-alpha-glycosyl)n = (1->4)-alpha-D-glucan
  soluble Starch Synthase (SSs) = any of LOC115701518, evm.TU.09.1559, LOC115716397
Next: step 5

Reaction 5: Amylopectin formation is catalyzed by the starch branching enzyme (SBE), starch de-branching (DBE) enzymes/Isoamylase (ISA), and pullulanase.
Equation: (1,4-alpha-glycosyl)n => amylopectin
Location: amyloplast
Catalysed by: SBE and DBE enzymes, 1,4-alpha-glucan branching enzyme activity (EC 2.4.1.18)
Where:
  SBE and DBE enzymes = any of LOC115702270, evm.TU.07.1764, SBE1 (evm.TU.01.2132), ISA2 (LOC115709675), ISA3 (LOC115700953), evm.TU.02.2150

Reaction 6: Amylose biosynthesis by Granule-Bound Starch Synthase (GBSS)
Equation: ADP-alpha-D-glucose + (1,4-alpha-glycosyl)n => amylose + ADP + H+
Location: amyloplast
Catalysed by: granule-bound Starch Synthase (GBSS), alpha-1,4-glucan glucosyltransferase (ADP-glucose donor) activity (EC 2.4.1.21)
Where:
  granule-bound Starch Synthase (GBSS) = any of Homologues of granule-bound starch synthase 1 (GBSSI, or Waxy), Homologues of granule-bound starch synthase II (GBSSII)
  Homologues of granule-bound starch synthase 1 (GBSSI, or Waxy) = any of granule-bound starch synthase 1 (GBSSI, or Waxy) (evm.TU.02.1470), granule-bound starch synthase 1 (GBSSI, or Waxy) (LOC115715608)
  Homologues of granule-bound starch synthase II (GBSSII) = any of evm.TU.02.1470, LOC115715608

Reaction 7: ADP-glucose pyrophosphorylase (AGPase)
Equation: G1P + H+ + ATP => ADP-D-glucose + PPi
Location: cytosol
Catalysed by: AGPase-cytosolic, glucose-1-phosphate adenylyltransferase activity (EC 2.7.7.27)
Where:
  ADP-D-glucose = ADP alpha-D-glucoside
  AGPase-cytosolic = complex of 2 Homologues of AGPL2, 2 LOC115699566
  Homologues of AGPL2 = any of evm.TU.01.2933, LOC115712818

Members (17): LOC115699566, LOC115700953, LOC115701518, LOC115702270, LOC115709675, LOC115712818, LOC115715608, LOC115716397, evm.TU.01.2132, evm.TU.01.2933, evm.TU.02.1470, evm.TU.02.2150, evm.TU.02.689, evm.TU.02.694, evm.TU.07.1326, evm.TU.07.1764, evm.TU.09.1559